Organism: Fragaria vesca
Source: MapMan bin assignment (PLAZA 5.0)

Genes assigned to this bin (1):
- FvH4_2g25700

MapMan bin: Protein biosynthesis > ribosome biogenesis > large ribosomal subunit (LSU) > LSU processome > pre-60S ribosomal subunit nuclear assembly > assembly factor (SSF1)
Identifier: 17.1.2.2.1.1
Parent bin: Protein biosynthesis > ribosome biogenesis > large ribosomal subunit (LSU) > LSU processome > pre-60S ribosomal subunit nuclear assembly
